Organism: Actinidia chinensis
Source: MapMan bin assignment (PLAZA 5.0)

Genes assigned to this bin (9):
Actinidia03464, Actinidia15002, Actinidia39752, Actinidia29471, Actinidia34278, Actinidia21736, Actinidia32125, Actinidia02623, Actinidia05391

MapMan bin: Protein homeostasis > proteolysis > metallopeptidase activities > aminopeptidase activities > M20-class IAA-amino acid hydrolase
Identifier: 19.4.5.6.6
Parent bin: Protein homeostasis > proteolysis > metallopeptidase activities > aminopeptidase activities
